MapMan bin: Lipid metabolism > lipid degradation > sphingolipid degradation > ceramidase activities > alkaline ceramidase (ACER)
Species: Solanum lycopersicum
Database: MapMan bin assignment (PLAZA 5.0)
Identifier: 5.7.5.2.2
Parent bin: Lipid metabolism > lipid degradation > sphingolipid degradation > ceramidase activities

Genes assigned to this bin (2):
- Solyc09g092120.4
- LOC101257860 (alkaline ceramidase)
